One subsystem of AGORA2 Leptotrichia hofstadii DSM 21651, a genome-scale metabolic model of Leptotrichia hofstadii DSM 21651, version 2.01: 3 reactions and 2 genes.
Reactions are grouped by the subsystem they have in other AGORA2 strains.

1. 6, 7-Dihydropteridine Reductase, EC 1.5.1.34
   6,7-dihydrobiopterin + H+ + NADH => NAD+ + 5,6,7,8-tetrahydrobiopterin  (cytoplasm)
   Genes: G402_RS0108245
   MetaNetX MNXR97436

2. GTP Cyclohydrolase I, EC 3.5.4.16
   GTP + H2O => 7,8-dihydroneopterin 3-triphosphate(4-) + Formate + H+  (cytoplasm)
   Genes: G402_RS0107905
   Rhea 17476; KEGG R00424; MetaNetX MNXR100453

3. NADPH:6, 7-Dihydropteridine Oxidoreductase Ec:1.5.1.34
   6,7-dihydrobiopterin + H+ + NADPH => NADP+ + 5,6,7,8-tetrahydrobiopterin  (cytoplasm)
   Genes: G402_RS0108245
   MetaNetX MNXR105334

Genes: G402_RS0108245, G402_RS0107905

Subsystem: Tetrahydrobiopterin metabolism